CD274: predicted functional interactions
Reactome functional interaction network. Organism: Homo sapiens.

- CD274 has a predicted functional interaction (classifier score) with CD80 (0.95), CTLA4 (0.89), ITCH (0.88), PDCD1LG2 (0.97).